L-serine biosynthesis in Pseudoalteromonas phenolica

Class: Amino-acid biosynthesis. Proteins placed by automatic annotation (unreviewed entries).

Sub-pathway: L-serine from 3-phospho-D-glycerate
Step 1 of 3: phosphoglycerate dehydrogenase (EC 1.1.1.95); 2-oxoglutarate reductase (EC 1.1.1.399). Genes: PP2015_2750 (A0A0S2K5B5)
  (2R)-3-phosphoglycerate + NAD(+) = 3-phosphooxypyruvate + NADH + H(+) [RHEA:12641]
  (R)-2-hydroxyglutarate + NAD(+) = 2-oxoglutarate + NADH + H(+) [RHEA:49612]
Step 2 of 3: phosphoserine transaminase (EC 2.6.1.52). Genes: serC (PP2015_1532, A0A0S2K1T7)
  O-phospho-L-serine + 2-oxoglutarate = 3-phosphooxypyruvate + L-glutamate [RHEA:14329]
  4-(phosphooxy)-L-threonine + 2-oxoglutarate = (R)-3-hydroxy-2-oxo-4-phosphooxybutanoate + L-glutamate [RHEA:16573]
Step 3 of 3: phosphoserine phosphatase (EC 3.1.3.3). Genes: PP2015_2483 (A0A0S2K4I5)
  O-phospho-D-serine + H2O = D-serine + phosphate [RHEA:24873]
  O-phospho-L-serine + H2O = L-serine + phosphate [RHEA:21208]
